1,6-anhydro-N-acetylmuramate degradation in Candidatus Phycosocius bacilliformis

Class: Amino-sugar metabolism. Proteins placed by automatic annotation (unreviewed entries).

Member: anhydro-N-acetylmuramic acid kinase (EC 2.7.1.170). Genes: anmK (PbB2_02605, A0A2P2ECY6)
  1,6-anhydro-N-acetyl-beta-muramate + ATP + H2O = N-acetyl-D-muramate 6-phosphate + ADP + H(+) [RHEA:24952]
